DNA replication in Methylotenera versatilis 301

Class: Genetic information processing. Proteins placed by automatic annotation (unreviewed entries).

Member: ribonucleoside-diphosphate reductase (EC 1.17.4.1). Genes: M301_1050 (D7DQ63), M301_1051 (D7DQ64)
  a 2'-deoxyribonucleoside 5'-diphosphate + [thioredoxin]-disulfide + H2O = a ribonucleoside 5'-diphosphate + [thioredoxin]-dithiol [RHEA:23252]
